Siroheme biosynthesis in Desulfuribacillus alkaliarsenatis

Class: Porphyrin-containing compound metabolism. Proteins placed by automatic annotation (unreviewed entries).

Sub-pathway: sirohydrochlorin from precorrin-2
Step 1 of 1: precorrin-2 dehydrogenase (EC 1.3.1.76). Genes: BHF68_01115 (A0A1E5G7Q2)
  precorrin-2 + NAD(+) = sirohydrochlorin + NADH + 2 H(+) [RHEA:15613]
